A KEGG organism pathway
Organism: Francisella sp. MA067296 (Prokaryotes > Bacteria > other Gammaproteobacteria > Francisella)
The steps and any description are KEGG's general ones. This genome's genes are matched to them by orthology.

[Reactions]
trans-3-Chloro-2-propene-1-ol => trans-3-Chloroallyl aldehyde. trans-3-Chloro-2-propene-1-ol + NAD+ <=> trans-3-Chloroallyl aldehyde + NADH + H+ (R05233, EC 1.1.1.1). Catalysed by S-(hydroxymethyl)glutathione dehydrogenase / alcohol dehydrogenase: BBG19_1383; alcohol dehydrogenase, propanol-preferring: BBG19_0914.
cis-3-Chloro-2-propene-1-ol => cis-3-Chloroallyl aldehyde. cis-3-Chloro-2-propene-1-ol + NAD+ <=> cis-3-Chloroallyl aldehyde + NADH + H+ (R05234, EC 1.1.1.1). Catalysed by S-(hydroxymethyl)glutathione dehydrogenase / alcohol dehydrogenase: BBG19_1383; alcohol dehydrogenase, propanol-preferring: BBG19_0914.

This pathway is Chloroalkane and chloroalkene degradation - Francisella sp. MA067296.
KEGG pathway frm00625
Class: Metabolism > Xenobiotics biodegradation and metabolism
